676766034 targets
Sisymbrium irio, PlantRegMap

Method: promoter motif matches that lie in conserved elements or pass the FunTFBS conservation filter

Targets with a functional binding site (FunTFBS) (36):
676751248, 676723082, 676774080, 676739588, 676752528, 676746998, 676783800, 676723284, 676746162, 676723378, 676789996, 676788924, 676761438, 676755498, 676767994, 676734676, 676718078, 676723216, 676723258, 676723188, 676775906, 676741222, 676719660, 676755496, 676715460,
676711710, 676758112, 676781044, 676719094, 676751824, 676788254, 676767996, 676723686, 676723778, 676728530, 676749840

Targets with a motif in a conserved element (160):
676707812, 676707860, 676708402, 676709682, 676713702, 676713724, 676714590, 676715008, 676715222, 676715338, 676715900, 676716014, 676716706, 676716708, 676717210, 676717700, 676717910, 676719918, 676720408, 676720626, 676721232, 676721534, 676721664, 676722224, 676722392,
676723134, 676723710, 676724662, 676725238, 676725950, 676726176, 676726700, 676726784, 676726786, 676728286, 676729120, 676730062, 676730182, 676730340, 676730666, 676731238, 676731382, 676731836, 676732132, 676732604, 676733510, 676734334, 676735576, 676735804, 676735886,
676737118, 676737362, 676738164, 676738434, 676738594, 676738908, 676739282, 676739394, 676739544, 676740060, 676742866, 676744186, 676744230, 676744854, 676745202, 676745208, 676745212, 676745214, 676745242, 676745656, 676747024, 676747666, 676748264, 676748842, 676749164,
676749246, 676749320, 676749818, 676750274, 676750292, 676751266, 676751380, 676751758, 676753142, 676753346, 676754402, 676754522, 676754684, 676755174, 676755278, 676756230, 676757294, 676757420, 676758744, 676759496, 676759498, 676759966, 676760586, 676760922, 676761306,
676761412, 676761430, 676762956, 676763476, 676764034, 676764264, 676764542, 676765402, 676765732, 676766466, 676767568, 676767854, 676768786, 676768802, 676771500, 676771564, 676772238, 676772306, 676772708, 676774294, 676774598, 676774600, 676776670, 676777924, 676779360,
676779412, 676779506, 676779542, 676780362, 676780450, 676781336, 676782020, 676782022, 676782664, 676782674, 676782678, 676783630, 676783718, 676784372, 676784472, 676784688, 676785316, 676786356, 676787780, 676787854, 676788558, 676788858, 676788862, 676788910, 676789050,
676789174, 676789384, 676789454, 676789946, 676791226, 676792574, 676792716, 676793046, 676794474, 676794564
